EMBL GEMs Hyphomonas beringensis 25B14 1: Cofactor and Prosthetic Group Biosynthesis
Organism: Hyphomonas beringensis 25B14 1
124 reactions and 101 genes.
The model file names no subsystems; reactions are grouped by the subsystem or pathway that their identifiers have in BiGG, VMH, KEGG or MetaCyc, so a group may be only a fragment of its pathway.

1. 4-amino-4-deoxychorismate synthase, EC 2.6.1.85
   Chorismate + L-Glutamine -> 4-amino-4-deoxychorismate + L-Glutamate  (cytosol)
   Genes: WP_034789548.1 and WP_081811255.1

2. 4-aminobenzoate synthase, EC 4.1.3.38
   4-amino-4-deoxychorismate -> 4-Aminobenzoate + H+ + Pyruvate  (cytosol)
   Genes: WP_034797265.1

3. Dihydropteroate synthase, EC 2.5.1.15
   4-Aminobenzoate + 6-hydroxymethyl-dihydropterin pyrophosphate -> Dihydropteroate + Diphosphate  (cytosol)
   Genes: WP_051601019.1

4. Dihydrofolate synthase, EC 6.3.2.17
   ATP + Dihydropteroate + L-Glutamate -> ADP + 7,8-Dihydrofolate + H+ + Phosphate  (cytosol)
   Genes: WP_034792692.1

5. Dihydrofolate reductase, EC 1.5.1.3
   7,8-Dihydrofolate + H+ + NADPH <-> NADP+ + 5,6,7,8-Tetrahydrofolate  (cytosol)
   Genes: WP_034791709.1

6. 1-deoxy-D-xylulose 5-phosphate synthase, EC 2.2.1.7
   Glyceraldehyde 3-phosphate + H+ + Pyruvate -> CO2 + 1-deoxy-D-xylulose 5-phosphate  (cytosol)
   Genes: WP_034798971.1

7. 1-deoxy-D-xylulose reductoisomerase, EC 1.1.1.267
   1-deoxy-D-xylulose 5-phosphate + H+ + NADPH -> 2-C-methyl-D-erythritol 4-phosphate + NADP+  (cytosol)
   Genes: WP_034791430.1

8. 2-C-methyl-D-erythritol 4-phosphate cytidylyltransferase, EC 2.7.7.60
   2-C-methyl-D-erythritol 4-phosphate + CTP + H+ -> 4-(cytidine 5'-diphospho)-2-C-methyl-D-erythritol + Diphosphate  (cytosol)
   Genes: WP_034791215.1

9. 4-(cytidine 5'-diphospho)-2-C-methyl-D-erythritol kinase, EC 2.7.1.148
   4-(cytidine 5'-diphospho)-2-C-methyl-D-erythritol + ATP -> 2-phospho-4-(cytidine 5'-diphospho)-2-C-methyl-D-erythritol + ADP + H+  (cytosol)
   Genes: WP_034794750.1

10. 2-C-methyl-D-erythritol 2,4-cyclodiphosphate synthase, EC 4.6.1.12
   2-phospho-4-(cytidine 5'-diphospho)-2-C-methyl-D-erythritol -> 2-C-methyl-D-erythritol 2,4-cyclodiphosphate + CMP  (cytosol)
   Genes: WP_034791215.1

11. 2C-methyl-D-erythritol 2,4 cyclodiphosphate dehydratase
   2-C-methyl-D-erythritol 2,4-cyclodiphosphate + NADH -> 1-hydroxy-2-methyl-2-(E)-butenyl 4-diphosphate + H2O + NAD+  (cytosol)
   Genes: WP_034797942.1 or WP_034798092.1

12. 1-hydroxy-2-methyl-2-(E)-butenyl 4-diphosphate reductase (dmpp), EC 1.17.1.2
   H+ + 1-hydroxy-2-methyl-2-(E)-butenyl 4-diphosphate + NADH -> Dimethylallyl diphosphate + H2O + NAD+  (cytosol)
   Genes: WP_034794845.1 or WP_034799343.1

13. Dimethylallyltranstransferase, EC 2.5.1.1
   Dimethylallyl diphosphate + Isopentenyl diphosphate -> Geranyl diphosphate + Diphosphate  (cytosol)
   Genes: WP_034798970.1 or WP_081811285.1

14. Geranyltranstransferase, EC 2.5.1.10
   Geranyl diphosphate + Isopentenyl diphosphate -> Farnesyl diphosphate + Diphosphate  (cytosol)
   Genes: WP_034798970.1 or WP_081811285.1

15. Heme O synthase, EC 2.5.1.-
   Farnesyl diphosphate + H2O + Protoheme -> Heme O + Diphosphate  (cytosol)
   Genes: WP_034794174.1

16. Octaprenyl pyrophosphate synthase, EC 2.5.1.90
   Farnesyl diphosphate + 5 Isopentenyl diphosphate -> All-trans-Octaprenyl diphosphate + 5 Diphosphate  (cytosol)
   Genes: WP_081811285.1

17. 1,4-dihydroxy-2-naphthoate octaprenyltransferase
   1,4-Dihydroxy-2-naphthoate + All-trans-Octaprenyl diphosphate -> 2-Demethylmenaquinone 8 + CO2 + H+ + Diphosphate  (cytosol)

18. S-adenosylmethione:2-demethylmenaquinone methyltransferase
   2-Demethylmenaquinone 8 + S-Adenosyl-L-methionine -> S-Adenosyl-L-homocysteine + H+ + Menaquinone 8  (cytosol)
   Genes: WP_034792870.1

19. L-aspartate oxidase
   L-Aspartate + Menaquinone 8 -> H+ + Iminoaspartate + Menaquinol 8  (cytosol)
   Genes: WP_034795136.1

20. Quinolinate synthase, EC 2.5.1.72
   Dihydroxyacetone phosphate + Iminoaspartate -> 2 H2O + Phosphate + Quinolinate  (cytosol)
   Genes: WP_034794725.1

21. Nicotinate-nucleotide diphosphorylase (carboxylating), EC 2.4.2.19
   2 H+ + 5-Phospho-alpha-D-ribose 1-diphosphate + Quinolinate -> CO2 + Nicotinate D-ribonucleotide + Diphosphate  (cytosol)
   Genes: WP_034794732.1

22. Undecaprenyl diphosphate synthase, EC 2.5.1, 2.5.1.31, 2.5.1.
   Farnesyl diphosphate + 8 Isopentenyl diphosphate -> 8 Diphosphate + Undecaprenyl diphosphate  (cytosol)
   Genes: WP_034791610.1

23. 1-hydroxy-2-methyl-2-(E)-butenyl 4-diphosphate reductase (ipdp), EC 1.17.1.2
   H+ + 1-hydroxy-2-methyl-2-(E)-butenyl 4-diphosphate + NADH -> H2O + Isopentenyl diphosphate + NAD+  (cytosol)
   Genes: WP_034794845.1 or WP_034799343.1

24. Pyridoxine 5'-phosphate synthase
   1-deoxy-D-xylulose 5-phosphate + NAD+ + O-Phospho-4-hydroxy-L-threonine -> CO2 + H+ + 2 H2O + NADH + Pyridoxine 5'-phosphate + Phosphate  (cytosol)
   Genes: WP_034789893.1 and WP_034794711.1

25. Pyridoxine 5'-phosphate oxidase, EC 1.4.3.5
   O2 + Pyridoxine 5'-phosphate -> Hydrogen peroxide + Pyridoxal 5'-phosphate  (cytosol)
   Genes: WP_034790915.1

26. D-alanine transaminase
   D-Alanine + Pyridoxal 5'-phosphate -> Pyridoxamine 5'-phosphate + Pyruvate  (cytosol)
   Genes: WP_034791314.1

27. Hypothetical enyme, EC 3.1.3.74
   H2O + Pyridoxamine 5'-phosphate -> Phosphate + Pyridoxamine  (cytosol)
   Genes: WP_051601225.1

28. Pyridoxamine 5'-phosphate oxidase, EC 1.4.3.5
   H2O + O2 + Pyridoxamine 5'-phosphate -> Hydrogen peroxide + Ammonium + Pyridoxal 5'-phosphate  (cytosol)
   Genes: WP_034790915.1

29. Alanine transaminase
   L-Alanine + Pyridoxal 5'-phosphate -> Pyridoxamine 5'-phosphate + Pyruvate  (cytosol)
   Genes: WP_034791314.1

30. Pyridoxal 5-phosphate phosphatase, EC 3.1.3.74
   H2O + Pyridoxal 5'-phosphate -> Phosphate + Pyridoxal  (cytosol)
   Genes: WP_051601225.1

31. Pyridoxal kinase, EC 2.7.1.35
   ATP + Pyridoxal -> ADP + H+ + Pyridoxal 5'-phosphate  (cytosol)

32. Pyridoxine 5-phosphate phosphatase, EC 3.1.3.74
   H2O + Pyridoxine 5'-phosphate -> Phosphate + Pyridoxine  (cytosol)
   Genes: WP_051601225.1

33. Thiazole phosphate synthesis
   ATP + L-Cysteine + 1-deoxy-D-xylulose 5-phosphate + L-Tyrosine -> 4-Methyl-5-(2-phosphoethyl)-thiazole + L-Alanine + AMP + CO2 + H+ + H2O + Diphosphate + 4-Hydroxy-benzyl alcohol  (cytosol)
   Genes: WP_034798167.1

34. Thiamine-phosphate diphosphorylase, EC 2.5.1.3
   2-Methyl-4-amino-5-hydroxymethylpyrimidine diphosphate + 4-Methyl-5-(2-phosphoethyl)-thiazole + H+ -> Diphosphate + Thiamin monophosphate  (cytosol)
   Genes: WP_034792041.1 or WP_034796415.1

35. Thiamine-phosphate kinase, EC 2.7.4.16
   ATP + Thiamin monophosphate -> ADP + Thiamine diphosphate  (cytosol)
   Genes: WP_051600970.1

36. Thiazole phosphate synthesis
   ATP + Dehydroglycine + 1-deoxy-D-xylulose 5-phosphate + H+ + IscS with bound sulfur + NADPH -> 4-Methyl-5-(2-phosphoethyl)-thiazole + AMP + CO2 + 2 H2O + IscS sulfur acceptor protein + NADP+ + Diphosphate  (cytosol)

37. ISC Cysteine desulfuration
   L-Cysteine + IscS sulfur acceptor protein -> L-Alanine + IscS with bound sulfur  (cytosol)
   Genes: WP_034794143.1

38. Gamma-glutamylcysteine synthetase, EC 6.3.2.2
   ATP + L-Cysteine + L-Glutamate -> ADP + Gamma-L-Glutamyl-L-cysteine + H+ + Phosphate  (cytosol)

39. Glutathione synthetase, EC 6.3.2.3
   ATP + Gamma-L-Glutamyl-L-cysteine + Glycine -> ADP + Reduced glutathione + H+ + Phosphate  (cytosol)
   Genes: WP_034792705.1

40. Formaldehyde glutathione ligase (spontaneous), EC 4.4.1.22
   Formaldehyde + Reduced glutathione <-> Hydroxymethylglutathione  (cytosol)
   Genes: none (spontaneous)

41. Formaldehyde dehydrogenase, EC 1.1.1, 1.1.1.284
   Hydroxymethylglutathione + NAD+ <-> S-Formylglutathione + H+ + NADH  (cytosol)
   Genes: WP_034790785.1

42. S-Formylglutathione hydralase, EC 3.1.2.12
   S-Formylglutathione + H2O -> Formate + Reduced glutathione + H+  (cytosol)
   Genes: WP_034790793.1

43. Glutathione oxidoreductase, EC 1.8.1.7
   Oxidized glutathione + H+ + NADPH <-> 2 Reduced glutathione + NADP+  (cytosol)
   Genes: WP_034799116.1

44. Glutamyl-tRNA synthetase, EC 6.1.1.24
   ATP + L-Glutamate + TRNA (Glu) -> AMP + L-Glutamyl-tRNA(Glu) + Diphosphate  (cytosol)
   Genes: WP_034789558.1 or WP_034792661.1 or WP_034796690.1

45. Glutamyl-tRNA reductase, EC 1.2.1.70
   L-Glutamyl-tRNA(Glu) + H+ + NADPH -> L-Glutamate 1-semialdehyde + NADP+ + TRNA (Glu)  (cytosol)

46. Glutamate-1-semialdehyde aminotransferase, EC 5.4.3.8
   L-Glutamate 1-semialdehyde <-> 5-Amino-4-oxopentanoate  (cytosol)
   Genes: WP_051601445.1

47. Porphobilinogen synthase, EC 4.2.1.24
   2 5-Amino-4-oxopentanoate -> H+ + 2 H2O + Porphobilinogen  (cytosol)
   Genes: WP_034798914.1

48. Hydroxymethylbilane synthase, EC 4.3.1.8
   H2O + 4 Porphobilinogen -> Hydroxymethylbilane + 4 Ammonium  (cytosol)

49. Uroporphyrinogen-III synthase, EC 4.2.1.75
   Hydroxymethylbilane -> H2O + Uroporphyrinogen III  (cytosol)

50. Uroporphyrinogen methyltransferase, EC 2.1.1.107
   2 S-Adenosyl-L-methionine + Uroporphyrinogen III -> 2 S-Adenosyl-L-homocysteine + Dihydrosirohydrochlorin + H+  (cytosol)
   Genes: WP_051601391.1

51. Sirohydrochlorin dehydrogenase (NAD), EC 1.3.1.76
   Dihydrosirohydrochlorin + NAD+ -> H+ + NADH + Sirohydrochlorin  (cytosol)
   Genes: WP_051601391.1

52. Sirohydrochlorin ferrochelatase, EC 4.99.1.4
   Fe2+ + Sirohydrochlorin -> 3 H+ + Siroheme  (cytosol)
   Genes: WP_051601391.1

53. Uroporphyrinogen decarboxylase (uroporphyrinogen III), EC 4.1.1.37
   4 H+ + Uroporphyrinogen III -> 4 CO2 + Coproporphyrinogen III  (cytosol)
   Genes: WP_034796221.1

54. Coproporphyrinogen oxidase (O2 required), EC 1.3.3.3
   Coproporphyrinogen III + 2 H+ + O2 -> 2 CO2 + 2 H2O + Protoporphyrinogen IX  (cytosol)
   Genes: WP_034792016.1 or WP_034796494.1

55. Protoporphyrinogen oxidase (aerobic), EC 1.3.3.4
   1.5 O2 + Protoporphyrinogen IX -> 3 H2O + Protoporphyrin  (cytosol)
   Genes: WP_081811409.1

56. Ferrochelatase, EC 4.99.1.1
   Fe2+ + Protoporphyrin -> 2 H+ + Protoheme  (cytosol)
   Genes: WP_051601377.1

57. Oxygen Independent coproporphyrinogen-III oxidase, EC 1.3.99.22
   2 S-Adenosyl-L-methionine + Coproporphyrinogen III -> 2 CO2 + 2 5'-Deoxyadenosine + 2 L-Methionine + Protoporphyrinogen IX  (cytosol)
   Genes: WP_051601739.1

58. 5'-deoxyadenosine nuclosidase
   5'-Deoxyadenosine + H2O -> 5'-deoxyribose + Adenine  (cytosol)

59. O-Phospho-4-hydroxy-L-threonine:2-oxoglutarate aminotransferase, EC 2.6.1.52
   L-Glutamate + 2-Oxo-3-hydroxy-4-phosphobutanoate <-> 2-Oxoglutarate + O-Phospho-4-hydroxy-L-threonine  (cytosol)

60. 4-Hydroxy-L-threonine synthase, EC 4.2.3.1
   H2O + O-Phospho-4-hydroxy-L-threonine -> 4-Hydroxy-L-threonine + Phosphate  (cytosol)
   Genes: WP_034794168.1

61. 4-Hydroxy-L-threonine kinase, EC 2.7.1
   4-Hydroxy-L-threonine + ATP -> ADP + H+ + O-Phospho-4-hydroxy-L-threonine  (cytosol)

62. S-adenosylmethione:2-demthylmenaquinole methyltransferase (menaquinone 8), EC 2.1.1.163
   2-Demethylmenaquinol 8 + S-Adenosyl-L-methionine -> S-Adenosyl-L-homocysteine + H+ + Menaquinol 8  (cytosol)
   Genes: WP_034792870.1 or WP_034796030.1

63. 4-amino-2-methyl-5-phosphomethylpyrimidine synthetase
   5-amino-1-(5-phospho-D-ribosyl)imidazole + H2O -> 4-Amino-2-methyl-5-phosphomethylpyrimidine + 2 Formate + 4 H+  (cytosol)
   Genes: WP_034796543.1

64. Phosphomethylpyrimidine kinase, EC 2.7.4.7
   4-Amino-2-methyl-5-phosphomethylpyrimidine + ATP -> 2-Methyl-4-amino-5-hydroxymethylpyrimidine diphosphate + ADP  (cytosol)
   Genes: WP_034792041.1

65. 4-amino-2-methyl-5-phosphomethylpyrimidine synthetase
   5-amino-1-(5-phospho-D-ribosyl)imidazole + H2O + NAD+ -> 4-Amino-2-methyl-5-phosphomethylpyrimidine + 2 Formate + 3 H+ + NADH  (cytosol)
   Genes: WP_034796543.1

66. Aspartate 1-decarboxylase, EC 4.1.1.15
   L-Aspartate + H+ -> Beta-Alanine + CO2  (cytosol)
   Genes: WP_034794207.1 or WP_034794544.1

67. Pantothenate synthase, EC 6.3.2.1
   Beta-Alanine + ATP + (R)-Pantoate -> AMP + H+ + (R)-Pantothenate + Diphosphate  (cytosol)
   Genes: WP_081811154.1

68. Pantothenate kinase, EC 2.7.1.33
   ATP + (R)-Pantothenate -> D-4'-Phosphopantothenate + ADP + H+  (cytosol)
   Genes: WP_034791477.1 or WP_034799543.1 or WP_051601153.1

69. Phosphopantothenate-cysteine ligase, EC 6.3.2.5
   D-4'-Phosphopantothenate + CTP + L-Cysteine -> N-((R)-4-Phosphopantothenoyl)-L-cysteine + CMP + H+ + Diphosphate  (cytosol)
   Genes: WP_034792695.1

70. Phosphopantothenoylcysteine decarboxylase, EC 4.1.1.36
   N-((R)-4-Phosphopantothenoyl)-L-cysteine + H+ -> CO2 + Pantetheine 4'-phosphate  (cytosol)
   Genes: WP_034792695.1

71. Pantetheine-phosphate adenylyltransferase, EC 2.7.7.3
   ATP + H+ + Pantetheine 4'-phosphate -> Dephospho-CoA + Diphosphate  (cytosol)
   Genes: WP_034795002.1

72. Dephospho-CoA kinase, EC 2.7.1.24
   ATP + Dephospho-CoA -> ADP + CoA + H+  (cytosol)
   Genes: WP_034796235.1

73. L-aspartate oxidase
   L-Aspartate + Ubiquinone-8 -> H+ + Iminoaspartate + Ubiquinol-8  (cytosol)
   Genes: WP_034795136.1

74. L-aspartate oxidase, EC 1.5.99
   L-Aspartate + Fumarate -> H+ + Iminoaspartate + Succinate  (cytosol)
   Genes: WP_034795136.1

75. L-aspartate oxidase, EC 1.4.3.16
   L-Aspartate + O2 -> H+ + Hydrogen peroxide + Iminoaspartate  (cytosol)
   Genes: WP_034795136.1

76. Biotin synthase (ala-L producing)
   L-Cysteine + Dethiobiotin -> L-Alanine + Biotin + 2 H+  (cytosol)
   Genes: WP_034791846.1

77. Biotin synthase, EC 2.8.1.6
   Dethiobiotin + 2 Sulfur <-> Biotin + Hydrogen sulfide  (cytosol)

78. Biotin synthase, EC 2.8.1.6
   S-Adenosyl-L-methionine + Dethiobiotin + Sulfur -> Biotin + 5'-Deoxyadenosine + H+ + L-Methionine  (cytosol)
   Genes: WP_034791846.1

79. 3,4-Dihydroxy-2-butanone-4-phosphate synthase, EC 4.1.99.12
   D-Ribulose 5-phosphate -> 3,4-dihydroxy-2-butanone 4-phosphate + Formate + H+  (cytosol)
   Genes: WP_034791256.1

80. Riboflavin synthase, EC 2.5.1.78
   4-(1-D-Ribitylamino)-5-aminouracil + 3,4-dihydroxy-2-butanone 4-phosphate -> 6,7-Dimethyl-8-(1-D-ribityl)lumazine + 2 H2O + Phosphate  (cytosol)
   Genes: WP_034791253.1

81. Riboflavin synthase, EC 2.5.1.9
   2 6,7-Dimethyl-8-(1-D-ribityl)lumazine -> 4-(1-D-Ribitylamino)-5-aminouracil + Riboflavin  (cytosol)
   Genes: WP_034791253.1 or WP_034791258.1

82. Riboflavin kinase, EC 2.7.1.26
   ATP + Riboflavin -> ADP + FMN + H+  (cytosol)
   Genes: WP_034794976.1

83. FMN adenylyltransferase, EC 2.7.7.2
   ATP + FMN + H+ -> FAD + Diphosphate  (cytosol)
   Genes: WP_034794976.1

84. FMN reductase, EC 1.5.1.42
   FMN + H+ + NADH -> Reduced FMN + NAD+  (cytosol)
   Genes: WP_034799337.1

85. 1-Deoxy-D-xylulose kinase, EC 2.7.1
   ATP + 1-deoxy-D-xylulose -> ADP + 1-deoxy-D-xylulose 5-phosphate + H+  (cytosol)
   Genes: WP_034789983.1

86. Erythrose 4-phosphate dehydrogenase, EC 1.2.1.72
   D-Erythrose 4-phosphate + H2O + NAD+ <-> 4-Phospho-D-erythronate + 2 H+ + NADH  (cytosol)
   Genes: WP_034796405.1

87. Erythronate 4-phosphate (4per) dehydrogenase, EC 1.1.1.290
   4-Phospho-D-erythronate + NAD+ <-> H+ + NADH + 2-Oxo-3-hydroxy-4-phosphobutanoate  (cytosol)

88. GDP diphosphokinase, EC 2.7.6.5
   ATP + GDP -> AMP + H+ + Guanosine 3',5'-bis(diphosphate)  (cytosol)
   Genes: WP_034794716.1

89. Guanosine-3',5'-bis(diphosphate) 3'-diphosphatase, EC 3.1.7.2
   H2O + Guanosine 3',5'-bis(diphosphate) -> GDP + Diphosphate  (cytosol)
   Genes: WP_034794716.1

90. GTP cyclohydrolase I, EC 3.5.4.16
   GTP + H2O -> 2-Amino-4-hydroxy-6-(erythro-1,2,3-trihydroxypropyl)dihydropteridine triphosphate + Formate + H+  (cytosol)
   Genes: WP_034792457.1 or WP_034798994.1

91. Dihydroneopterin triphosphate pyrophosphatase, EC 3.6.1.67
   2-Amino-4-hydroxy-6-(erythro-1,2,3-trihydroxypropyl)dihydropteridine triphosphate + H2O -> Dihydroneopterin monophosphate + H+ + Diphosphate  (cytosol)
   Genes: WP_034792189.1 or WP_034794383.1 or WP_034794508.1 or WP_034799436.1 or WP_034799787.1

92. Dihydroneopterin monophosphate dephosphorylase, EC 3.6.1.-
   Dihydroneopterin monophosphate + H2O -> Dihydroneopterin + Phosphate  (cytosol)
   Genes: WP_034792189.1 or WP_034794383.1 or WP_034795727.1 or WP_034799436.1

93. Dihydroneopterin aldolase reversible, EC 4.1.2.25
   Dihydroneopterin <-> 6-hydroxymethyl dihydropterin + Glycolaldehyde  (cytosol)
   Genes: WP_034792039.1

94. 6-hydroxymethyl-dihydropterin pyrophosphokinase, EC 2.7.6.3
   6-hydroxymethyl dihydropterin + ATP -> 6-hydroxymethyl-dihydropterin pyrophosphate + AMP + H+  (cytosol)
   Genes: WP_081811153.1

95. GTP cyclohydrolase II (25drapp), EC 3.5.4.25
   GTP + 3 H2O -> 2,5-Diamino-6-(ribosylamino)-4-(3H)-pyrimidinone 5'-phosphate + Formate + 2 H+ + Diphosphate  (cytosol)
   Genes: WP_034791256.1

96. Diaminohydroxyphosphoribosylaminopryrimidine deaminase (25drapp), EC 3.5.4.26
   2,5-Diamino-6-(ribosylamino)-4-(3H)-pyrimidinone 5'-phosphate + H+ + H2O -> 5-Amino-6-(5'-phosphoribosylamino)uracil + Ammonium  (cytosol)
   Genes: WP_034791310.1 or WP_034793292.1

97. 5-amino-6-(5-phosphoribosylamino)uracil reductase, EC 1.1.1.193
   5-Amino-6-(5'-phosphoribosylamino)uracil + H+ + NADPH -> 5-Amino-6-(5'-phosphoribitylamino)uracil + NADP+  (cytosol)
   Genes: WP_034791310.1 or WP_034793292.1

98. Pyrimidine phosphatase, EC 3.1.3.-
   5-Amino-6-(5'-phosphoribitylamino)uracil + H2O -> 4-(1-D-Ribitylamino)-5-aminouracil + Phosphate  (cytosol)

99. GTP diphosphokinase, EC 2.7.6.5
   ATP + GTP -> AMP + Guanosine 3'-diphosphate 5'-triphosphate + H+  (cytosol)
   Genes: WP_034794716.1

100. Guanosine 3'-diphosphate 5'-triphosphate 3'-diphosphatase, EC 3.1.7.2
   Guanosine 3'-diphosphate 5'-triphosphate + H2O -> GTP + Diphosphate  (cytosol)
   Genes: WP_034794716.1

101. Hydroxymethylpyrimidine kinase (ATP), EC 2.7.1.49
   4-Amino-5-hydroxymethyl-2-methylpyrimidine + ATP -> 4-Amino-2-methyl-5-phosphomethylpyrimidine + ADP + H+  (cytosol)
   Genes: WP_034792041.1

102. Isochorismate synthase, EC 5.4.4.2
   Chorismate <-> Isochorismate  (cytosol)

103. Lipoyl(octanoyl) transferase
   H+ + Octanoyl-ACP (n-C8:0ACP) -> Acyl carrier protein + Octanoate (protein bound)  (cytosol)
   Genes: WP_034796903.1

104. Lipoate synthase
   [4Fe-4S] iron-sulfur cluster + 2 S-Adenosyl-L-methionine + H+ + NAD+ + Octanoate (protein bound) -> [2Fe-2S] iron-sulfur cluster + 2 5'-Deoxyadenosine + 2 Fe2+ + Lipoate (protein bound) + 2 L-Methionine + NADH  (cytosol)
   Genes: WP_034791221.1

105. Biotin synthase
   [2Fe-2S] iron-sulfur cluster + S-Adenosyl-L-methionine + Dethiobiotin -> [2Fe-1S] desulfurated iron-sulfur cluster + Biotin + 5'-Deoxyadenosine + H+ + L-Methionine  (cytosol)
   Genes: WP_034791846.1

106. SUF [2Fe-2S] regeneration
   [2Fe-1S] desulfurated iron-sulfur cluster + ATP + H2O + SufBCD scaffold complex + SufSE with bound sulfur -> ADP + 5 H+ + Phosphate + SufBCD with bound [2Fe-2S] cluster + SufSE sulfur acceptor complex  (cytosol)
   Genes: WP_034794133.1 and WP_034794137.1 and WP_034794283.1 and WP_034798429.1 and WP_051601195.1

107. SUF [2Fe-2S] Synthesis II
   ATP + FADH2 + 2 Fe2+ + H2O + SufBCD with bound [2Fe-2S] cluster + 2 SufSE with bound sulfur -> ADP + FAD + 7 H+ + Phosphate + SufBCD with two bound [2Fe-2S] clusters + 2 SufSE sulfur acceptor complex  (cytosol)

108. SUF [4Fe-4S] Reduction
   FADH2 + 2 H+ + SufBCD with two bound [2Fe-2S] clusters -> FAD + SufBCD with bound [4Fe-4S] cluster  (cytosol)
   Genes: WP_034794137.1 and WP_034794283.1 and WP_051601195.1

109. SUF [4Fe-4S] Transfer
   4 H+ + SufBCD with bound [4Fe-4S] cluster -> [4Fe-4S] iron-sulfur cluster + SufBCD scaffold complex  (cytosol)
   Genes: WP_034791247.1 and WP_034794137.1 and WP_034794283.1 and WP_051601195.1

110. SUF Cysteine desulfuration
   L-Cysteine + SufSE sulfur acceptor complex -> L-Alanine + SufSE with bound sulfur  (cytosol)
   Genes: WP_034794133.1 and WP_034798429.1

111. SUF [2Fe-2S] Transfer
   4 H+ + SufBCD with bound [2Fe-2S] cluster -> [2Fe-2S] iron-sulfur cluster + SufBCD scaffold complex  (cytosol)
   Genes: WP_034791247.1 and WP_034794137.1 and WP_034794283.1 and WP_051601195.1

112. 3-methyl-2-oxobutanoate hydroxymethyltransferase, EC 2.1.2.11
   3-Methyl-2-oxobutanoate + H2O + 5,10-Methylenetetrahydrofolate -> 2-Dehydropantoate + 5,6,7,8-Tetrahydrofolate  (cytosol)
   Genes: WP_034797368.1

113. 2-dehydropantoate 2-reductase, EC 1.1.1.169
   2-Dehydropantoate + H+ + NADPH -> NADP+ + (R)-Pantoate  (cytosol)
   Genes: WP_034791763.1

114. NAD diphosphatase, EC 3.6.1.9
   H2O + NAD+ -> AMP + 2 H+ + NMN  (cytosol)
   Genes: WP_034796826.1 or WP_034799776.1

115. Nicotinamide-nucleotide adenylyltransferase, EC 2.7.7.18
   ATP + H+ + NMN -> NAD+ + Diphosphate  (cytosol)
   Genes: WP_034797610.1

116. NAD kinase, EC 2.7.1.23
   ATP + NAD+ -> ADP + H+ + NADP+  (cytosol)
   Genes: WP_034791590.1

117. NAD synthase (nh3), EC 6.3.1.5
   ATP + Deamino-NAD+ + Ammonium -> AMP + H+ + NAD+ + Diphosphate  (cytosol)
   Genes: WP_034796691.1

118. Nmn hydrolysis, EC 3.1.3.5
   H2O + NMN -> Phosphate + N Ribosylnicotinamide C11H15N2O5  (extracellular space)
   Genes: WP_051601210.1

119. Ribosylnicotinamide kinase, EC 2.7.1.22
   ATP + N Ribosylnicotinamide C11H15N2O5 -> ADP + H+ + NMN  (cytosol)
   Genes: WP_034790179.1

120. O-succinylbenzoate-CoA synthase, EC 4.2.1.113
   2-Succinyl-6-hydroxy-2,4-cyclohexadiene-1-carboxylate -> H2O + O-Succinylbenzoate  (cytosol)

121. O-succinylbenzoate-CoA ligase, EC 6.2.1.26
   ATP + CoA + O-Succinylbenzoate -> AMP + Diphosphate + O-Succinylbenzoyl-CoA  (cytosol)
   Genes: WP_034798382.1

122. 1,4-dihydroxy-2-napthoyl-CoA synthase
   H+ + O-Succinylbenzoyl-CoA -> 1,4-dihydroxy-2-napthoyl-CoA + H2O  (cytosol)

123. 1,4-dihydroxy-2-napthoyl-CoA thioesterase
   1,4-dihydroxy-2-napthoyl-CoA + H2O -> CoA + 1,4-Dihydroxy-2-naphthoate + H+  (cytosol)
   Genes: WP_034797615.1

124. Tyrosine lyase, EC 4.1.99.19
   S-Adenosyl-L-methionine + NADPH + L-Tyrosine -> P-Cresol + 5'-Deoxyadenosine + Dehydroglycine + H+ + L-Methionine + NADP+  (cytosol)
   Genes: WP_034789651.1